18 > 13 > 1 > 2
Solanum tuberosum, MapMan bin assignment (Mercator4 v7, UniTato)

Identifier: 18.13.1.2
Parent bin: Protein modification > cysteine disulfide formation > endoplasmic reticulum

Genes assigned to this bin (1):
- Soltu.DM.07G016630
